Organism: Actinobacillus suis ATCC 33415, genome GCF_000739435.1 (Gammaproteobacteria); 7 of 8 orthologous groups of one pathway present.

- Zwf, Glucose-6-phosphate dehydrogenase (COG0364; EC 1.1.1.49): ASU1_RS00150 (WP_014990860.1, 495 aa)
  D-glucose 6-phosphate + NADP(+) = 6-phospho-D-glucono-1,5-lactone + NADPH + H(+)
- Pgl, 6-phosphogluconolactonase (COG0363; EC 3.1.1.31): ASU1_RS00155 (WP_014990861.1, 232 aa), ASU1_RS10080 (WP_015674267.1, 267 aa)
  6-phospho-D-glucono-1,5-lactone + H2O = 6-phospho-D-gluconate + H(+)
- Gnd, 6-phosphogluconate dehydrogenase (COG0362; EC 1.1.1.44): ASU1_RS00180 (WP_014990865.1, 484 aa)
  6-phospho-D-gluconate + NADP(+) = D-ribulose 5-phosphate + CO2 + NADPH
- Rpe, Ribulose-5-phosphate 3-epimerase (COG0036; EC 5.1.3.1): ASU1_RS08470 (WP_014992332.1, 224 aa)
  D-ribulose 5-phosphate = D-xylulose 5-phosphate
- RpiA, Ribose 5-phosphate isomerase A (COG0120; EC 5.3.1.6): ASU1_RS10730 (WP_015674372.1, 219 aa)
  aldehydo-D-ribose 5-phosphate = D-ribulose 5-phosphate
- TktA, Transketolase (COG0021; EC 2.2.1.1): ASU1_RS01805 (WP_014991152.1, 668 aa)
  D-sedoheptulose 7-phosphate + D-glyceraldehyde 3-phosphate = aldehydo-D-ribose 5-phosphate + D-xylulose 5-phosphate
- TalB, Transaldolase (COG0176; EC 2.2.1.2): ASU1_RS07025 (WP_014992075.1, 315 aa)
  D-sedoheptulose 7-phosphate + D-glyceraldehyde 3-phosphate = D-erythrose 4-phosphate + beta-D-fructose 6-phosphate
Not found in this genome: RpiB (COG0698)

Pathway or system: Pentose phosphate pathway.
